A KEGG organism pathway
Organism: Thiorhodovibrio frisius (Prokaryotes > Bacteria > other Gammaproteobacteria > Thiorhodovibrio)
Genes are placed on KEGG's reference pathway by orthology. The organism may not use every step.
Only part of this genome's gene assignments is listed here.

Reactions
L-Tyrosine <=> 3-(4-Hydroxyphenyl)pyruvate. L-Tyrosine + 2-Oxoglutarate <=> 3-(4-Hydroxyphenyl)pyruvate + L-Glutamate (R00734, EC 2.6.1.1, 2.6.1.9). Catalysed by aspartate aminotransferase: Thiofri_03583; histidinol-phosphate aminotransferase: hisC2_1 (Thiofri_02516), hisC2_2 (Thiofri_04741).
Prephenate => 3-(4-Hydroxyphenyl)pyruvate. Prephenate + NAD+ <=> 3-(4-Hydroxyphenyl)pyruvate + CO2 + NADH + H+ (R01728, EC 1.3.1.12). Catalysed by prephenate dehydrogenase: tyrC (Thiofri_02517).

This pathway is Novobiocin biosynthesis - Thiorhodovibrio frisius.
KEGG pathway tfri00401
Class: Metabolism > Biosynthesis of other secondary metabolites
